One subsystem of AGORA2 Oscillibacter ruminantium GH1, a genome-scale metabolic model of Oscillibacter ruminantium GH1, version 2.01: 48 reactions and 17 genes.
Reactions are grouped by the subsystem they have in other AGORA2 strains.

- N-Acetyl-beta-D-mannosaminyl-1,4-N-acetyl-D- glucosaminyldiphosphoundecaprenol + 45 CDPglycerol <-> 45 CMP + 45 H+ + Prenol-45n teichoic acid in the cytoplasm. CDP-glycerol polyglycerophosphate glycerophosphotransferase, no gene assigned. MetaNetX MNXR28650.
- 45 D-alanine + 45 ATP + Prenol-45n teichoic acid -> 45 AMP + 45 H2O + 45 Diphosphate + Prenol-45n teichoic acid-alanine substituted in the cytoplasm. D-alanine-polyphosphoribitol ligase, no gene assigned. MetaNetX MNXR28649.
- Peptidoglycan polymer (n-1 subunits) + Prenol-45n teichoic acid-alanine substituted <-> glycerol teichoic acid (n=45), linked, D-ala substituted + Undecaprenyl phosphate in the cytoplasm. Teichoic acid D-alanine substituted export, encoded by ON16_RS00695 and unknown gene. MetaNetX MNXR28654.
- UDP-N-acetyl-alpha-D-glucosamine(2-) + Undecaprenyl phosphate -> UMP + Undecaprenyl diphospho N-acetyl-glucosamine in the cytoplasm. UDP-N-acetylglucosamine:undecaprenylphosphate N-acetylglucosamine -1-phosphate transferase (EC 2.7.8.33), encoded by ON16_RS09020. MetaNetX MNXR81467.
- H2O + 30 UDP-N-acetyl-D-galactosamine(2-) + 30 UDPglucose <-> minor teichoic acid (acetylgalactosamine glucose phosphate, n=30) + 30 UDP + 30 UMP in the cytoplasm. Minor teichoic acid synthesis (n=30), no gene assigned. MetaNetX MNXR84311.
- UDP-N-acetylmuramoyl-L-alanyl-gamma-D-glutamyl-L-lysyl-D-alanyl-D-alanine + Undecaprenyl phosphate -> Undecaprenyl-diphospho-N-acetylmuramoyl-L-alanyl-gamma-D-glutamyl-L-lysyl-D-alanyl-D-alanine + UMP in the cytoplasm. phospho-N-acetylmuramoyl-pentapeptide-transferase (gamma-glutamate) (EC 2.7.8.13), encoded by ON16_RS03425. MetaNetX MNXR55822.
- Undecaprenyl-diphospho-N-acetylmuramoyl-L-alanyl-gamma-D-glutamyl-L-lysyl-D-alanyl-D-alanine + UDP-N-acetyl-alpha-D-glucosamine(2-) -> H+ + Undecaprenyl-diphospho-N-acetylmuramoyl-(N-acetylglucosamine)-L-alanyl-gamma-D-glutamyl-L-lysyl-D-alanyl-D-alanine + UDP in the cytoplasm. UDP-N-acetylglucosamine-N-acetylmuramyl-(pentapeptide)pyrophosphoryl-undecaprenol N-acetylglucosamine transferase (EC 2.4.1.227), encoded by ON16_RS03435. MetaNetX MNXR55984.
- Undecaprenyl phosphate + UDP-N-acetylmuramoyl-L-alanyl-D-glutamyl-meso-2,6-diaminopimeloyl-D-alanyl-D-alanine -> Undecaprenyl-diphospho-N-acetylmuramoyl-L-alanyl-D-glutamyl-meso-2,6-diaminopimeloyl-D-alanyl-D-alanine + UMP in the cytoplasm. phospho-N-acetylmuramoyl-pentapeptide-transferase (meso-2,6-diaminopimelate) (EC 2.7.8.13), encoded by ON16_RS03425. MetaNetX MNXR4101.
- UDP-N-acetyl-alpha-D-glucosamine(2-) + Undecaprenyl-diphospho-N-acetylmuramoyl-L-alanyl-D-glutamyl-meso-2,6-diaminopimeloyl-D-alanyl-D-alanine -> H+ + Undecaprenyl-diphospho-N-acetylmuramoyl-(N-acetylglucosamine)-L-ala-D-glu-meso-2,6-diaminopimeloyl-D-ala-D-ala + UDP in the cytoplasm. UDP-N-acetylglucosamine-N-acetylmuramyl-(pentapeptide)pyrophosphoryl-undecaprenol N-acetylglucosamine transferase (EC 2.4.1.227), encoded by ON16_RS03435. MetaNetX MNXR55985.
- Peptidoglycan polymer (n-1 subunits) + H+ + Undecaprenyl-diphospho-N-acetylmuramoyl-(N-acetylglucosamine)-L-ala-D-glu-meso-2,6-diaminopimeloyl-D-ala-D-ala -> Peptidoglycan polymer (n subunits) + CO2 + Undecaprenyl diphosphate in the cytoplasm. Peptidoglycan subunit synthesis, encoded by ON16_RS10170. MetaNetX MNXR67415.
- H2O + Undecaprenyl diphosphate -> H+ + phosphate + Undecaprenyl phosphate in the cytoplasm. undecaprenyl-diphosphatase (EC 3.6.1.27), encoded by ON16_RS08210. MetaNetX MNXR55989.
- Peptidoglycan polymer (n-1 subunits) + Prenol-45n teichoic acid-glucose substituted <-> glycerol teichoic acid (n=45), linked, glucose substituted + Undecaprenyl phosphate in the cytoplasm. Teichoic acid glucose substituted export, encoded by ON16_RS00695 and unknown gene. MetaNetX MNXR28653.
- Peptidoglycan polymer (n-1 subunits) + Prenol-45n teichoic acid <-> glycerol teichoic acid (n=45), linked, unsubstituted + Undecaprenyl phosphate in the cytoplasm. Teichoic acid unsubstituted export, encoded by ON16_RS00695 and unknown gene. MetaNetX MNXR28652.
- Prenol-45n teichoic acid + 45 UDPglucose <-> 45 H+ + Prenol-45n teichoic acid-glucose substituted + 45 UDP in the cytoplasm. Polyglycerol-phosphate alpha-glucosyltransferase, no gene assigned. MetaNetX MNXR80491.
- Acetyl-CoA + D-Glucosamine 1-phosphate -> N-Acetyl-D-glucosamine 1-phosphate + CoA + H+ in the cytoplasm. glucosamine-1-phosphate N-acetyltransferase (EC 2.3.1.157), encoded by ON16_RS04955 and ON16_RS04955. MetaNetX MNXR2417.
- Glycerol 3-phosphate + fa6coa,Iso-C16:0 CoA Isohexadecanoyl-CoA <-> 1-hexadecanoyl-sn-glycerol 3-phosphate + CoA in the cytoplasm. Hexadecanoyl(palmitoyl)-glycerol-3-phosphate O-acyltransferase, encoded by ON16_RS08195 and ON16_RS08390. MetaNetX MNXR80496.
- 1,2-Diisoheptadecanoyl-sn-glycerol + UDPglucose <-> H+ + Monoglucosyl-1,2 diisoheptadecanoylglycerol + UDP in the cytoplasm. isoheptadecanoyl-UDP-glucosyltransferase (monoglucosyl), no gene assigned. MetaNetX MNXR80528.
- Monoglucosyl-1,2 diisoheptadecanoylglycerol + UDPglucose <-> Diglucosyl-1,2 diisoheptadecanoylglycerol + H+ + UDP in the cytoplasm. isoheptadecanoyl-UDP-glucosyltransferase (diglucosyl), no gene assigned. MetaNetX MNXR80519.
- 24 CDPglycerol + Diglucosyl-1,2 diisoheptadecanoylglycerol <-> 24 CMP + 24 H+ + Isoheptadecanoyllipoteichoic acid (n=24), linked, unsubstituted in the cytoplasm. isoheptadecanoyl-lipoteichoic acid synthesis (n=24), linked, unsubstituted (EC 2.7.8.12), no gene assigned. MetaNetX MNXR28749.
- Isoheptadecanoyllipoteichoic acid (n=24), linked, unsubstituted + 24 UDPglucose <-> 24 H+ + Isoheptadecanoyllipoteichoic acid (n=24), linked, glucose substituted + 24 UDP in the cytoplasm. Isoheptadecanoyl-lipoteichoic acid synthesis n=24 linked glucose substituted, no gene assigned. MetaNetX MNXR80537.
- 24 D-alanine + 24 ATP + Isoheptadecanoyllipoteichoic acid (n=24), linked, unsubstituted -> 24 AMP + 24 H2O + Isoheptadecanoyllipoteichoic acid (n=24), linked, D-alanine substituted + 24 Diphosphate in the cytoplasm. Isoheptadecanoyl-lipoteichoic acid synthesis n=24 unlinked D-alanine substituted, no gene assigned. MetaNetX MNXR28776.
- Isoheptadecanoyllipoteichoic acid (n=24), linked, unsubstituted + 24 UDP-N-acetyl-alpha-D-glucosamine(2-) <-> 24 H+ + Isoheptadecanoyllipoteichoic acid (n=24), linked, N-acetyl-D-glucosamine + 24 UDP in the cytoplasm. isoheptadecanoyl-lipoteichoic acid synthesis (n=24), linked, N-acetylglucosamine substituted (EC 2.7.8.-), encoded by ON16_RS09020. MetaNetX MNXR67457.
- D-Glucosamine 1-phosphate <-> D-Glucosamine 6-phosphate in the cytoplasm. phosphoglucosamine mutase (EC 5.4.2.10), encoded by ON16_RS11465 or ON16_RS09175. MetaNetX MNXR4183.
- Glycerol 3-phosphate + Stearoyl-CoA (n-C18:0CoA) -> 1-octadecanoyl-sn-glycerol 3-phosphate + CoA in the cytoplasm. Stearoyl-glycerol-3-phosphate O-acyltransferase, encoded by ON16_RS08195 and ON16_RS08390. MetaNetX MNXR92341.
- 1,2-Diacyl-sn-glycerol (dioctadecanoyl, n-C18:0) + UDPglucose -> H+ + Monoglucosyl-1,2 distearoylglycerol + UDP in the cytoplasm. Stearoyl-UDP-glucosyltransferase monoglucosyl, no gene assigned. MetaNetX MNXR94335.
- Monoglucosyl-1,2 distearoylglycerol + UDPglucose -> Diglucosyl-1,2 distearoylglycerol + H+ + UDP in the cytoplasm. Stearoyl-UDP-glucosyltransferase diglucosyl, no gene assigned. MetaNetX MNXR80518.
- 24 CDPglycerol + Diglucosyl-1,2 distearoylglycerol <-> 24 CMP + 24 H+ + Stearoyllipoteichoic acid (n=24), linked, unsubstituted in the cytoplasm. stearoyl-lipoteichoic acid synthesis (n=24), linked, unsubstituted (EC 2.7.8.12), no gene assigned. MetaNetX MNXR28748.
- Stearoyllipoteichoic acid (n=24), linked, unsubstituted + 24 UDPglucose <-> 24 H+ + Stearoyllipoteichoic acid (n=24), linked, glucose substituted + 24 UDP in the cytoplasm. Stearoyl-lipoteichoic acsd synthesis n=24 linked glucose substituted, no gene assigned. MetaNetX MNXR80536.
- 24 D-alanine + 24 ATP + Stearoyllipoteichoic acid (n=24), linked, unsubstituted -> 24 AMP + 24 H2O + 24 Diphosphate + Stearoyllipoteichoic acid (n=24), linked, D-alanine substituted in the cytoplasm. Stearoyl-lipoteichoic acid synthesis n=24 unlinked D-alanine substituted, no gene assigned. MetaNetX MNXR28775.
- Stearoyllipoteichoic acid (n=24), linked, unsubstituted + 24 UDP-N-acetyl-alpha-D-glucosamine(2-) <-> 24 H+ + Stearoyllipoteichoic acid (n=24), linked, N-acetyl-D-glucosamine + 24 UDP in the cytoplasm. stearoyl-lipoteichoic acid synthesis (n=24), linked, N-acetylglucosamine substituted (EC 2.7.8.-), encoded by ON16_RS09020. MetaNetX MNXR67456.
- Glycerol 3-phosphate + Tetradecanoyl-CoA (n-C14:0CoA) <-> 1-tetradecanoyl-sn-glycerol 3-phosphate + CoA in the cytoplasm. Tetradecanoyl-CoA(myristoyl)-glycerol-3-phosphate O-acyltransferase, encoded by ON16_RS08390 and ON16_RS08195. MetaNetX MNXR28660.
- dTDP-4-dehydro-6-deoxy-alpha-D-glucose(2-) -> dTDP-4-dehydro-6-deoxy-L-mannose(2-) in the cytoplasm. DTDP-4-Dehydrorhamnose 3, 5-Epimerase (EC 5.1.3.13), encoded by ON16_RS00760. MetaNetX MNXR74752.
- 24 CDPglycerol + Diglucosyl-1,2 dianteisoheptadecanoylglycerol <-> Anteisoheptadecanoyllipoteichoic acid (n=24), linked, unsubstituted + 24 CMP + 24 H+ in the cytoplasm. anteisoheptadecanoyl-lipoteichoic acid synthesis (n=24), linked, unsubstituted (EC 2.7.8.12), no gene assigned. MetaNetX MNXR28750.
- Anteisoheptadecanoyllipoteichoic acid (n=24), linked, unsubstituted + 24 UDPglucose <-> Anteisoheptadecanoyllipoteichoic acid (n=24), linked, glucose substituted + 24 H+ + 24 UDP in the cytoplasm. Anteisoheptadecanoyl-lipoteichoic acid synthesis n=24 linked glucose substituted, no gene assigned. MetaNetX MNXR80538.
- Anteisoheptadecanoyllipoteichoic acid (n=24), linked, unsubstituted + 24 D-alanine + 24 ATP -> Anteisoheptadecanoyllipoteichoic acid (n=24), linked, D-alanine substituted + 24 AMP + 24 H2O + 24 Diphosphate in the cytoplasm. Anteisoheptadecanoyl-lipoteichoic acid synthesis n=24 unlinked D-alanine substituted, no gene assigned. MetaNetX MNXR28777.
- Anteisoheptadecanoyllipoteichoic acid (n=24), linked, unsubstituted + 24 UDP-N-acetyl-alpha-D-glucosamine(2-) <-> Anteisoheptadecanoyllipoteichoic acid (n=24), linked, N-acetyl-D-glucosamine + 24 H+ + 24 UDP in the cytoplasm. anteisoheptadecanoyl-lipoteichoic acid synthesis (n=24), linked, N-acetylglucosamine substituted (EC 2.7.8.-), encoded by ON16_RS09020. MetaNetX MNXR67458.
- Myristoyllipoteichoic acid (n=24), linked, unsubstituted + 24 UDP-N-acetyl-alpha-D-glucosamine(2-) <-> 24 H+ + Myristoyllipoteichoic acid (n=24), linked, N-acetyl-D-glucosamine + 24 UDP in the cytoplasm. myristoyl-lipoteichoic acid synthesis (n=24), linked, N-acetylglucosamine substituted (EC 2.7.8.-), encoded by ON16_RS09020. MetaNetX MNXR67455.
- Palmitoyllipoteichoic acid (n=24), linked, unsubstituted + 24 UDP-N-acetyl-alpha-D-glucosamine(2-) <-> 24 H+ + Palmitoyllipoteichoic acid (n=24), linked, N-acetyl-D-glucosamine + 24 UDP in the cytoplasm. palmitoyl-lipoteichoic acid synthesis (n=24), linked, N-acetylglucosamine substituted (EC 2.7.8.-), encoded by ON16_RS09020. MetaNetX MNXR67454.
- Anteisopentadecanoyllipoteichoic acid (n=24), linked, unsubstituted + 24 UDP-N-acetyl-alpha-D-glucosamine(2-) <-> Anteisopentadecanoyllipoteichoic acid (n=24), linked, N-acetyl-D-glucosamine + 24 H+ + 24 UDP in the cytoplasm. anteisopentadecanoyl-lipoteichoic acid synthesis (n=24), linked, N-acetylglucosamine substituted (EC 2.7.8.-), encoded by ON16_RS09020. MetaNetX MNXR67461.
- Isotetradecanoyllipoteichoic acid (n=24), linked, unsubstituted + 24 UDP-N-acetyl-alpha-D-glucosamine(2-) <-> 24 H+ + Isotetradecanoyllipoteichoic acid (n=24), linked, N-acetyl-D-glucosamine + 24 UDP in the cytoplasm. isotetradecanoyl-lipoteichoic acid synthesis (n=24), linked, N-acetylglucosamine substituted (EC 2.7.8.-), encoded by ON16_RS09020. MetaNetX MNXR67459.
- Isopentadecanoyllipoteichoic acid (n=24), linked, unsubstituted + 24 UDP-N-acetyl-alpha-D-glucosamine(2-) <-> 24 H+ + Isopentadecanoyllipoteichoic acid (n=24), linked, N-acetyl-D-glucosamine + 24 UDP in the cytoplasm. isopentadecanoyl-lipoteichoic acid synthesis (n=24), linked, N-acetylglucosamine substituted (EC 2.7.8.-), encoded by ON16_RS09020. MetaNetX MNXR67460.
- Isohexadecanoyllipoteichoic acid (n=24), linked, unsubstituted + 24 UDP-N-acetyl-alpha-D-glucosamine(2-) <-> 24 H+ + Isohexadecanoyllipoteichoic acid (n=24), linked, N-acetyl-D-glucosamine + 24 UDP in the cytoplasm. isohexadecanoyl-lipoteichoic acid synthesis (n=24), linked, N-acetylglucosamine substituted (EC 2.7.8.-), encoded by ON16_RS09020. MetaNetX MNXR67462.
- H+ + NADPH + UDP-N-acetyl-3-O-(1-carboxyvinyl)-D-glucosamine -> NADP+ + UDP-N-acetylmuramate in the cytoplasm. UDP-N-acetylenolpyruvoylglucosamine reductase (EC 1.1.1.158), encoded by ON16_RS08415. MetaNetX MNXR55988.
- L-alanine + ATP + UDP-N-acetylmuramate -> ADP + H+ + phosphate + UDP-N-acetylmuramoyl-L-alanine in the cytoplasm. UDP-N-acetylmuramoyl-L-alanine synthetase (EC 6.3.2.8), encoded by ON16_RS11495. MetaNetX MNXR55986.
- ATP + D-Glutamate + UDP-N-acetylmuramoyl-L-alanine -> ADP + H+ + phosphate + UDP-N-acetylmuramoyl-L-alanyl-D-glutamate in the cytoplasm. UDP-N-acetylmuramoyl-L-alanyl-D-glutamate synthetase (EC 6.3.2.9), encoded by ON16_RS09215. MetaNetX MNXR5205.
- meso-2,6-Diaminoheptanedioate + ATP + UDP-N-acetylmuramoyl-L-alanyl-D-glutamate -> ADP + H+ + phosphate + UDP-N-acetylmuramoyl-L-alanyl-D-gamma-glutamyl-meso-2,6-diaminopimelate in the cytoplasm. UDP-N-acetylmuramoyl-L-alanyl-D-glutamyl-meso-2,6-diaminopimelate synthetase (EC 6.3.2.13), encoded by ON16_RS03420. MetaNetX MNXR5186.
- D-Alanyl-D-alanine + ATP + UDP-N-acetylmuramoyl-L-alanyl-D-gamma-glutamyl-meso-2,6-diaminopimelate -> ADP + H+ + phosphate + UDP-N-acetylmuramoyl-L-alanyl-D-glutamyl-meso-2,6-diaminopimeloyl-D-alanyl-D-alanine in the cytoplasm. UDP-N-acetylmuramoyl-L-alanyl-D-glutamyl-meso-2,6-diaminopimeloyl-D-alanyl-D-alanine synthetase (EC 6.3.2.15), no gene assigned. MetaNetX MNXR5251.
- Farnesyl diphosphate + 8 Isopentenyl diphosphate -> 8 Diphosphate + Undecaprenyl diphosphate in the cytoplasm. Undecaprenyl diphosphate synthase (EC 2.5.1.31), encoded by ON16_RS08835. MetaNetX MNXR55990.

Subsystem: Cell wall biosynthesis